IMP biosynthesis via de novo pathway in Leptospira fainei serovar Hurstbridge str. BUT 6

Class: Purine metabolism. Proteins placed by automatic annotation (unreviewed entries).

Sub-pathway: IMP from 5-formamido-1-(5-phospho-D-ribosyl)imidazole-4-carboxamide
Step 1 of 1: IMP cyclohydrolase (EC 3.5.4.10); phosphoribosylaminoimidazolecarboxamide formyltransferase (EC 2.1.2.3). Genes: purH (LEP1GSC058_0510, S3V640)
  IMP + H2O = 5-formamido-1-(5-phospho-D-ribosyl)imidazole-4-carboxamide [RHEA:18445]
  (6R)-10-formyltetrahydrofolate + 5-amino-1-(5-phospho-beta-D-ribosyl)imidazole-4-carboxamide = 5-formamido-1-(5-phospho-D-ribosyl)imidazole-4-carboxamide + (6S)-5,6,7,8-tetrahydrofolate [RHEA:22192]

Sub-pathway: N(1)-(5-phospho-D-ribosyl)glycinamide from 5-phospho-alpha-D-ribose 1-diphosphate
Step 1 of 2: amidophosphoribosyltransferase (EC 2.4.2.14). Genes: purF (LEP1GSC058_3177, S3W0K9)
  5-phospho-beta-D-ribosylamine + L-glutamate + diphosphate = 5-phospho-alpha-D-ribose 1-diphosphate + L-glutamine + H2O [RHEA:14905]
Step 2 of 2: phosphoribosylamine--glycine ligase (EC 6.3.4.13). Genes: purD (LEP1GSC058_3922, S3UVK2)
  5-phospho-beta-D-ribosylamine + glycine + ATP = N(1)-(5-phospho-beta-D-ribosyl)glycinamide + ADP + phosphate + H(+) [RHEA:17453]

Sub-pathway: N(2)-formyl-N(1)-(5-phospho-D-ribosyl)glycinamide from N(1)-(5-phospho-D-ribosyl)glycinamide (10-formyl THF route)
Step 1 of 1: phosphoribosylglycinamide formyltransferase 1 (EC 2.1.2.2). Genes: purN (LEP1GSC058_0509, S3V0B8)
  N(1)-(5-phospho-beta-D-ribosyl)glycinamide + (6R)-10-formyltetrahydrofolate = N(2)-formyl-N(1)-(5-phospho-beta-D-ribosyl)glycinamide + (6S)-5,6,7,8-tetrahydrofolate + H(+) [RHEA:15053]

Sub-pathway: N(2)-formyl-N(1)-(5-phospho-D-ribosyl)glycinamide from N(1)-(5-phospho-D-ribosyl)glycinamide (formate route)
Step 1 of 1: phosphoribosylglycinamide formyltransferase 2 (EC 6.3.1.21). Genes: purT (LEP1GSC058_3261, S3V0L6)
  N(1)-(5-phospho-beta-D-ribosyl)glycinamide + formate + ATP = N(2)-formyl-N(1)-(5-phospho-beta-D-ribosyl)glycinamide + ADP + phosphate + H(+) [RHEA:24829]

Sub-pathway: 5-amino-1-(5-phospho-D-ribosyl)imidazole from N(2)-formyl-N(1)-(5-phospho-D-ribosyl)glycinamide
Step 1 of 2: phosphoribosylformylglycinamidine synthase (EC 6.3.5.3). Genes: purL (LEP1GSC058_1451, S3V6B8), purS (LEP1GSC058_2605, S3W055)
  N(2)-formyl-N(1)-(5-phospho-beta-D-ribosyl)glycinamide + L-glutamine + ATP + H2O = 2-formamido-N(1)-(5-O-phospho-beta-D-ribosyl)acetamidine + L-glutamate + ADP + phosphate + H(+) [RHEA:17129]
Step 1 of 2: phosphoribosylformylglycinamidine synthase (EC 6.3.5.3); glutaminase (EC 3.5.1.2). Genes: purQ (LEP1GSC058_2604, S3UWY6)
  N(2)-formyl-N(1)-(5-phospho-beta-D-ribosyl)glycinamide + L-glutamine + ATP + H2O = 2-formamido-N(1)-(5-O-phospho-beta-D-ribosyl)acetamidine + L-glutamate + ADP + phosphate + H(+) [RHEA:17129]
  L-glutamine + H2O = L-glutamate + NH4(+) [RHEA:15889]
Step 2 of 2: phosphoribosylformylglycinamidine cyclo-ligase (EC 6.3.3.1). Genes: purM (LEP1GSC058_1217, S3V479)
  2-formamido-N(1)-(5-O-phospho-beta-D-ribosyl)acetamidine + ATP = 5-amino-1-(5-phospho-beta-D-ribosyl)imidazole + ADP + phosphate + H(+) [RHEA:23032]

Sub-pathway: 5-amino-1-(5-phospho-D-ribosyl)imidazole-4-carboxylate from 5-amino-1-(5-phospho-D-ribosyl)imidazole (N5-CAIR route)
Step 1 of 2: 5-(carboxyamino)imidazole ribonucleotide synthase (EC 6.3.4.18). Genes: purK (LEP1GSC058_1469, S3V6Q6)
  5-amino-1-(5-phospho-beta-D-ribosyl)imidazole + hydrogencarbonate + ATP = 5-carboxyamino-1-(5-phospho-D-ribosyl)imidazole + ADP + phosphate + 2 H(+) [RHEA:19317]
Step 2 of 2: 5-(carboxyamino)imidazole ribonucleotide mutase (EC 5.4.99.18). Genes: purE (LEP1GSC058_1468, S3V6M0)
  5-carboxyamino-1-(5-phospho-D-ribosyl)imidazole + H(+) = 5-amino-1-(5-phospho-D-ribosyl)imidazole-4-carboxylate [RHEA:13193]

Sub-pathway: 5-amino-1-(5-phospho-D-ribosyl)imidazole-4-carboxamide from 5-amino-1-(5-phospho-D-ribosyl)imidazole-4-carboxylate
Step 1 of 2: phosphoribosylaminoimidazolesuccinocarboxamide synthase (EC 6.3.2.6). Genes: purC (LEP1GSC058_2606, S3UWJ3)
  5-amino-1-(5-phospho-D-ribosyl)imidazole-4-carboxylate + L-aspartate + ATP = (2S)-2-[5-amino-1-(5-phospho-beta-D-ribosyl)imidazole-4-carboxamido]succinate + ADP + phosphate + 2 H(+) [RHEA:22628]
Step 2 of 2: adenylosuccinate lyase (EC 4.3.2.2). Genes: purB (LEP1GSC058_1235, S3VIY9)
  N(6)-(1,2-dicarboxyethyl)-AMP = fumarate + AMP [RHEA:16853]
  (2S)-2-[5-amino-1-(5-phospho-beta-D-ribosyl)imidazole-4-carboxamido]succinate = 5-amino-1-(5-phospho-beta-D-ribosyl)imidazole-4-carboxamide + fumarate [RHEA:23920]
